# RNA processing > pre-mRNA splicing > U2-type-intron-specific major spliceosome > U4/U6 U5 small nuclear ribonucleoprotein particle (snRNP) > protein factor (SNU23)

Organism: Citrus clementina
Source: MapMan bin assignment (PLAZA 5.0)

Genes assigned to this bin (1):
- LOC18042384 (zinc finger matrin-type protein 2)

Identifier: 16.2.1.5.2
Parent bin: RNA processing > pre-mRNA splicing > U2-type-intron-specific major spliceosome > U4/U6 U5 small nuclear ribonucleoprotein particle (snRNP)
